MapMan bin: Photosynthesis > photophosphorylation > photosystem II > assembly > assembly factor (LTO1)
Species: Eucalyptus grandis
Database: MapMan bin assignment (PLAZA 5.0)
Identifier: 1.1.1.3.18
Parent bin: Photosynthesis > photophosphorylation > photosystem II > assembly

Genes assigned to this bin (1):
- LOC104422808 (thiol-disulfide oxidoreductase LTO1)
